Regulon: Prupe.5G241000 targets
Species: Prunus persica
Database: PlantRegMap
Method: promoter motif matches that lie in conserved elements or pass the FunTFBS conservation filter

Targets with a functional binding site (FunTFBS) (10):
Prupe.2G313400, Prupe.8G096400, Prupe.1G505800, Prupe.2G183800, Prupe.2G104200, Prupe.1G518400, Prupe.1G580500, Prupe.8G071800, Prupe.2G183900, Prupe.3G184700

Targets with a motif in a conserved element (20):
Prupe.1G039200, Prupe.1G390100, Prupe.1G506100, Prupe.1G588200, Prupe.2G041200, Prupe.2G246100, Prupe.2G265900, Prupe.3G004700, Prupe.4G112600, Prupe.4G185000, Prupe.4G229700, Prupe.5G074100, Prupe.5G128700, Prupe.5G221400, Prupe.6G063000, Prupe.6G193400, Prupe.6G223800, Prupe.6G235900, Prupe.6G263700, Prupe.7G084600
